Organism: Rattus norvegicus (translated from human by orthology)

Regulation collected from pathway and interaction resources:
E2f4 activates [this gene product] [ACSN, SPIKE; PMID 16135806, 18319725]
Signalling regulators without a cited paper, each activates [this gene product]: A0A8I5Y509, Pold2, Pold3, Pold4, Pole, Pole2, Stk40 [Wang]
Signalling regulators without a cited paper, each acts on [this gene product]: Trim24 [PhosphoPoint]
Signalling regulators without a cited paper, each inhibits [this gene product]: Ywhaz [Wang]
Binding partners, no direction known: A6HGE1 [HPRD, SPIKE; PMID 16169070]; A6KJS9 [HINT, Wang; PMID 35819203]; Cops6 [HPRD, SPIKE; PMID 16169070]; Eef1a1 [HPRD, SPIKE; PMID 16169070]; Eef1a1l1 [HPRD, SPIKE; PMID 16169070]; Eef1a1l2 [HPRD, SPIKE; PMID 16169070]; Lrif1 [HPRD, SPIKE; PMID 16169070]; Nab2 [HuRI, IntAct; PMID 25416956, 29892012, 31515488, 32296183]; Pcna [HINT, HPRD, SPIKE; PMID 10051561, 12171929, 38669181, 8999859, 9228079, 16189514]; Rad17 [HINT, SPIKE, Wang; PMID 14605214, 14624239, 33961781, 35271311, 35819203, 16189514]; Rfc1 [HINT, SPIKE, Wang; PMID 33961781, 9488738, 17145710]; Rfc2 [HINT, HPRD, SPIKE, Wang; PMID 33961781, 35819203, 38669181, 9488738, 8692848, 9228079, 17145710]; Rfc3 [HINT, Wang; PMID 33961781, 35819203, 38669181]; Rfc4 [HINT, HPRD, HuRI, IntAct, SPIKE, Wang; PMID 33961781, 35819203, 38669181, 9092549, 9488738, 8692848, 9228079, 16189514, 25416956, 29892012, 30021884, 31515488, 32296183]; Unc119 [HPRD, SPIKE; PMID 16169070]; Xiap [HuRI, InnateDB, IntAct; PMID 25416956, 29892012, 31515488, 32296183]

Target: Rfc5
Identifier: A0A9K3Y789